Organism: Nostoc cycadae WK-1. Proteins placed by automatic annotation (unreviewed entries).

Sub-pathway: UDP-N-acetyl-alpha-D-glucosamine from N-acetyl-alpha-D-glucosamine 1-phosphate
Step 1 of 1: UDP-N-acetylglucosamine diphosphorylase (EC 2.7.7.23); glucosamine-1-phosphate N-acetyltransferase (EC 2.3.1.157). Genes: glmU (NCWK1_4129, A0A2H6LMB4)
  N-acetyl-alpha-D-glucosamine 1-phosphate + UTP + H(+) = UDP-N-acetyl-alpha-D-glucosamine + diphosphate [RHEA:13509]
  alpha-D-glucosamine 1-phosphate + acetyl-CoA = N-acetyl-alpha-D-glucosamine 1-phosphate + CoA + H(+) [RHEA:13725]

Pathway: UDP-N-acetyl-alpha-D-glucosamine biosynthesis (nucleotide-sugar biosynthesis) in Nostoc cycadae WK-1.
